Glutamine biosynthesis in Pseudomonas putida KT2440

Genome GCF_000007565.2 (Gammaproteobacteria); 6 of 6 orthologous groups present.

- GdhA, Glutamate dehydrogenase (COG0334; EC 1.4.1.2;EC 1.4.1.4): PP_RS03610 (WP_003247498.1, 446 aa), PP_RS24050 (WP_010955279.1, 339 aa)
  L-glutamate + NAD(+) + H2O = 2-oxoglutarate + NH4(+) + NADH + H(+); L-glutamate + NADP(+) + H2O = 2-oxoglutarate + NH4(+) + NADPH + H(+)
- GlnA, Glutamine synthetase (COG0174; EC 6.3.1.2): PP_RS11300 (WP_010953164.1, 448 aa), PP_RS16415 (WP_010954037.1, 452 aa), PP_RS22830 (WP_010955109.1, 413 aa), PP_RS23685 (WP_010955221.1, 454 aa), PP_RS26315 (WP_003249219.1, 468 aa), PP_RS27000 (WP_010955710.1, 452 aa), PP_RS27010 (WP_010955711.1, 458 aa), PP_RS27610 (WP_010955798.1, 460 aa)
  L-glutamate + NH4(+) + ATP = L-glutamine + ADP + phosphate + H(+)
- GltB1, Glutamate synthase domain 1 (COG0067; EC 1.4.1.13): PP_RS26460 (WP_010955622.1, 1481 aa)
  2 L-glutamate + NADP(+) = L-glutamine + 2-oxoglutarate + NADPH + H(+)
- GltB2, Glutamate synthase domain 2 (COG0069; EC 1.4.1.13): PP_RS01415 (WP_010951638.1, 555 aa), PP_RS05530 (WP_010952233.1, 539 aa), PP_RS26460 (WP_010955622.1, 1481 aa)
  2 L-glutamate + NADP(+) = L-glutamine + 2-oxoglutarate + NADPH + H(+)
- GltB3, Glutamate synthase domain 3 (COG0070; EC 1.4.1.13): PP_RS26460 (WP_010955622.1, 1481 aa)
  2 L-glutamate + NADP(+) = L-glutamine + 2-oxoglutarate + NADPH + H(+)
- GltD, NADPH-dependent glutamate synthase small chain (COG0493; EC 1.4.1.13): PP_RS10435 (WP_049586633.1, 678 aa), PP_RS14895 (WP_010953774.1, 650 aa), PP_RS20985 (WP_010954834.1, 455 aa), PP_RS26455 (WP_003249156.1, 472 aa)
  2 L-glutamate + NADP(+) = L-glutamine + 2-oxoglutarate + NADPH + H(+)
